Phytohormone action > salicylic acid > perception and signal transduction > receptor protein (NPR1)
Medicago truncatula, MapMan bin assignment (PLAZA 5.0)

Identifier: 11.8.2.2
Parent bin: Phytohormone action > salicylic acid > perception and signal transduction

Genes assigned to this bin (1):
- Medtr2g039880
